Valine, leucine, and isoleucine metabolism in Tomitella biformata AHU 1821
Subsystem of EMBL GEMs Tomitella biformata AHU 1821, a genome-scale metabolic model of Tomitella biformata AHU 1821. It holds 14 reactions and 14 genes.
The model file names no subsystems; reactions are grouped by the subsystem or pathway that their identifiers have in BiGG, VMH, KEGG or MetaCyc, so a group may be only a fragment of its pathway.

reaction | equation | compartment | EC | gene rule | PMID
ACLS: Acetolactate synthase | H+ + 2 Pyruvate → (S)-2-Acetolactate + CO2 | cytosol | 2.2.1.6 | WP_024796647.1 and WP_024796648.1 | -
DHAD1: Dihydroxy-acid dehydratase (2,3-dihydroxy-3-methylbutanoate) | (R)-2,3-Dihydroxy-3-methylbutanoate → 3-Methyl-2-oxobutanoate + H2O | cytosol | 4.2.1.9 | WP_024793781.1 or WP_024796063.1 or WP_024796645.1 | -
IPPS: 2-isopropylmalate synthase | 3-Methyl-2-oxobutanoate + Acetyl-CoA + H2O → 3-Carboxy-3-hydroxy-4-methylpentanoate + Coenzyme A + H+ | cytosol | 2.3.3.13 | WP_024793693.1 or WP_024794501.1 | -
IPPMIb: 2-isopropylmalate hydratase | 2-Isopropylmaleate + H2O ⇌ 3-Carboxy-3-hydroxy-4-methylpentanoate | cytosol | 4.2.1.33 | WP_024796660.1 and WP_024796661.1 | -
VALTA: Valine transaminase | 2-Oxoglutarate + L-Valine ⇌ 3-Methyl-2-oxobutanoate + L-Glutamate | cytosol | 2.6.1.6 | WP_024793185.1 | -
ILETA: Isoleucine transaminase | 2-Oxoglutarate + L-Isoleucine ⇌ (S)-3-Methyl-2-oxopentanoate + L-Glutamate | cytosol | 2.6.1.42 | WP_024793185.1 | -
LEUTA: Leucine transaminase | 2-Oxoglutarate + L-Leucine ⇌ 4-Methyl-2-oxopentanoate + L-Glutamate | cytosol | 2.6.1.67 | WP_024793185.1 | -
IPMD: 3-isopropylmalate dehydrogenase | 3-Carboxy-2-hydroxy-4-methylpentanoate + Nicotinamide adenine dinucleotide → 3-Carboxy-4-methyl-2-oxopentanoate + H+ + Nicotinamide adenine dinucleotide - reduced | cytosol | 1.1.1.85 | WP_024792909.1 or WP_024796652.1 | -
OMCDC: 2-Oxo-4-methyl-3-carboxypentanoate decarboxylation | 3-Carboxy-4-methyl-2-oxopentanoate + H+ → 4-Methyl-2-oxopentanoate + CO2 | cytosol | 1.1.1.85 | WP_024792909.1 (can also be spontaneous) | -
IPPMIa: 3-isopropylmalate dehydratase | 3-Carboxy-2-hydroxy-4-methylpentanoate ⇌ 2-Isopropylmaleate + H2O | cytosol | 4.2.1.33 | WP_024796660.1 and WP_024796661.1 | -
THRD_L: L-threonine deaminase | L-Threonine → 2-Oxobutanoate + Ammonium | cytosol | 4.3.1.19 | WP_024793116.1 | -
ACHBS: 2-aceto-2-hydroxybutanoate synthase | 2-Oxobutanoate + H+ + Pyruvate → (S)-2-Aceto-2-hydroxybutanoate + CO2 | cytosol | 2.2.1.6 | - | -
KARA2: Ketol-acid reductoisomerase (2-Acetolactate) | (S)-2-Aceto-2-hydroxybutanoate + H+ + Nicotinamide adenine dinucleotide phosphate - reduced ⇌ (R)-2,3-Dihydroxy-3-methylpentanoate + Nicotinamide adenine dinucleotide phosphate | cytosol | 1.1.1.86 | WP_024796649.1 | -
DHAD2: Dihydroxy-acid dehydratase (2,3-dihydroxy-3-methylpentanoate) | (R)-2,3-Dihydroxy-3-methylpentanoate → (S)-3-Methyl-2-oxopentanoate + H2O | cytosol | 4.2.1.9 | WP_024793781.1 or WP_024796645.1 | -